Organism: Pseudaminobacter soli (ex Li et al. 2025). Proteins placed by automatic annotation (unreviewed entries).

Sub-pathway: XMP from IMP
Step 1 of 1: IMP dehydrogenase (EC 1.1.1.205). Genes: guaB (C7I85_14935, A0A2P7SAY1)
  IMP + NAD(+) + H2O = XMP + NADH + H(+) [RHEA:11708]

Pathway: XMP biosynthesis via de novo pathway (purine metabolism) in Pseudaminobacter soli (ex Li et al. 2025).
